EMBL GEMs Dokdonia donghaensis DSW 1: Transport, Inner Membrane
Organism: Dokdonia donghaensis DSW 1
65 reactions and 18 genes.
The model file names no subsystems; reactions are grouped by the subsystem or pathway that their identifiers have in BiGG, VMH, KEGG or MetaCyc, so a group may be only a fragment of its pathway.

- 1,2-Diacyl-sn-glycerol (dihexadec-9-enoyl, n-C16:1) [periplasm] → 1,2-Diacyl-sn-glycerol (dihexadec-9-enoyl, n-C16:1) [cytosol]. 1,2 diacylglycerol transport via flipping (periplasm to cytoplasm, n-C16:1), no gene assigned.
- 2-Acyl-sn-glycero-3-phosphoethanolamine (n-C12:0) [periplasm] → 2-Acyl-sn-glycero-3-phosphoethanolamine (n-C12:0) [cytosol]. 2-Acyl-sn-glycero-3-phosphoethanolamine (n-C12:0) transporter via facilitated diffusion (periplasm), no gene assigned.
- 2-Acyl-sn-glycero-3-phosphoethanolamine (n-C14:0) [periplasm] → 2-Acyl-sn-glycero-3-phosphoethanolamine (n-C14:0) [cytosol]. 2-Acyl-sn-glycero-3-phosphoethanolamine (n-C14:0) transporter via facilitated diffusion (periplasm), no gene assigned.
- 2-Acyl-sn-glycero-3-phosphoethanolamine (n-C14:1) [periplasm] → 2-Acyl-sn-glycero-3-phosphoethanolamine (n-C14:1) [cytosol]. 2-Acyl-sn-glycero-3-phosphoethanolamine (n-C14:1) transporter via facilitated diffusion (periplasm), no gene assigned.
- 2-Acyl-sn-glycero-3-phosphoethanolamine (n-C16:1) [periplasm] → 2-Acyl-sn-glycero-3-phosphoethanolamine (n-C16:1) [cytosol]. 2-Acyl-sn-glycero-3-phosphoethanolamine (n-C16:1) transporter via facilitated diffusion (periplasm), no gene assigned.
- 2-Acyl-sn-glycero-3-phosphoglycerol (n-C12:0) [periplasm] → 2-Acyl-sn-glycero-3-phosphoglycerol (n-C12:0) [cytosol]. 2-Acyl-sn-glycero-3-phosphoglycerol (n-C12:0) transporter via facilitated diffusion (periplasm), no gene assigned.
- 2-Acyl-sn-glycero-3-phosphoglycerol (n-C14:0) [periplasm] → 2-Acyl-sn-glycero-3-phosphoglycerol (n-C14:0) [cytosol]. 2-Acyl-sn-glycero-3-phosphoglycerol (n-C14:0) transporter via facilitated diffusion (periplasm), no gene assigned.
- 2-Acyl-sn-glycero-3-phosphoglycerol (n-C14:1) [periplasm] → 2-Acyl-sn-glycero-3-phosphoglycerol (n-C14:1) [cytosol]. 2-Acyl-sn-glycero-3-phosphoglycerol (n-C14:1) transporter via facilitated diffusion (periplasm), no gene assigned.
- 2-Acyl-sn-glycero-3-phosphoglycerol (n-C16:0) [periplasm] → 2-Acyl-sn-glycero-3-phosphoglycerol (n-C16:0) [cytosol]. 2-Acyl-sn-glycero-3-phosphoglycerol (n-C16:0) transporter via facilitated diffusion (periplasm), no gene assigned.
- 2-Acyl-sn-glycero-3-phosphoglycerol (n-C18:0) [periplasm] → 2-Acyl-sn-glycero-3-phosphoglycerol (n-C18:0) [cytosol]. 2-Acyl-sn-glycero-3-phosphoglycerol (n-C18:0) transporter via facilitated diffusion (periplasm), no gene assigned.
- 2-Acyl-sn-glycero-3-phosphoglycerol (n-C18:1) [periplasm] → 2-Acyl-sn-glycero-3-phosphoglycerol (n-C18:1) [cytosol]. 2-Acyl-sn-glycero-3-phosphoglycerol (n-C18:1) transporter via facilitated diffusion (periplasm), no gene assigned.
- 3-Hydroxypropanoate [cytosol] + H+ [cytosol] → 3-Hydroxypropanoate [periplasm] + H+ [periplasm]. 3-hydroxypropionate transport via proton symport (periplasm), no gene assigned.
- H+ [periplasm] + 4-Hydroxyphenylacetate [periplasm] → H+ [cytosol] + 4-Hydroxyphenylacetate [cytosol]. 4 hydroxyphenylacetate transport in via proton symport periplasm, no gene assigned.
- 5-Dehydro-D-gluconate [periplasm] + H+ [periplasm] ⇌ 5-Dehydro-D-gluconate [cytosol] + H+ [cytosol]. 5-Dehydro-D-gluconate transport via proton symport, reversible (periplasm), encoded by WP_035324950.1.
- Acetate [periplasm] + Sodium [periplasm] ⇌ Acetate [cytosol] + Sodium [cytosol]. Na+/Acetate symport (periplasm), no gene assigned.
- ATP [cytosol] + H2O [cytosol] + D-Alanyl-D-alanine [periplasm] → ADP [cytosol] + D-Alanyl-D-alanine [cytosol] + H+ [cytosol] + Phosphate [cytosol]. D-alanyl-D-alanine (DalaDala) transport via ABC system (periplasm), no gene assigned.
- L-Aspartate [periplasm] + H+ [periplasm] → L-Aspartate [cytosol] + H+ [cytosol]. L-aspartate transport in via proton symport (periplasm), encoded by WP_035324547.1.
- Catechol [periplasm] ⇌ Catechol [cytosol]. Catechol transport via diffusion   periplasm, no gene assigned.
- ATP [cytosol] + H2O [cytosol] + Cys-Gly [periplasm] → ADP [cytosol] + Cys-Gly [cytosol] + H+ [cytosol] + Phosphate [cytosol]. L-Cysteinylglycine (Cys-Gly) transport via ABC system (periplasm), no gene assigned.
- CO2 [periplasm] ⇌ CO2 [cytosol]. CO2 transporter via diffusion (periplasm), spontaneous (no gene).
- H+ [periplasm] + D Arabinose [cytosol] → H+ [cytosol] + D Arabinose [periplasm]. D-arabinose transport via proton antiport (periplasm), encoded by WP_035326920.1.
- Ethanol [periplasm] ⇌ Ethanol [cytosol]. Ethanol reversible transport via diffusion (periplasm), spontaneous (no gene).
- GTP [cytosol] + H2O [cytosol] + Fe2+ [periplasm] → Fe2+ [cytosol] + GDP [cytosol] + H+ [cytosol] + Phosphate [cytosol]. Iron (II) transport via ABC system (GTP) (periplasm), encoded by WP_035325386.1.
- GTP [cytosol] + H2O [cytosol] + Fe3+ [periplasm] → Fe3+ [cytosol] + GDP [cytosol] + H+ [cytosol] + Phosphate [cytosol]. Iron (III) transport via ABC system (GTP) (periplasm), encoded by WP_035325386.1.
- Formate [cytosol] → Formate [periplasm]. Formate transport via diffusion (cytoplasm to periplasm), no gene assigned.
- D-Galacturonate [periplasm] + H+ [periplasm] ⇌ D-Galacturonate [cytosol] + H+ [cytosol]. D-galacturonate transport via proton symport, reversible (periplasm), encoded by WP_035326851.1.
- D-Gluconate [periplasm] + H+ [periplasm] ⇌ D-Gluconate [cytosol] + H+ [cytosol]. D-gluconate transport via proton symport, reversible (periplasm), encoded by WP_035324950.1.
- D-Glucuronate [periplasm] + H+ [periplasm] ⇌ D-Glucuronate [cytosol] + H+ [cytosol]. D-glucuronate transport via proton symport, reversible (periplasm), encoded by WP_035326851.1.
- L-Glutamate [periplasm] + H+ [periplasm] ⇌ L-Glutamate [cytosol] + H+ [cytosol]. L-glutamate transport via proton symport, reversible (periplasm), encoded by WP_035324547.1.
- Glycerol [cytosol] ⇌ Glycerol [periplasm]. Glycerol transport via channel (periplasm), spontaneous (no gene).
- H2O [periplasm] ⇌ H2O [cytosol]. H2O transport via diffusion (periplasm), encoded by WP_021778408.1 or WP_035328299.1 (can also be spontaneous).
- H2 [periplasm] ⇌ H2 [cytosol]. Hydrogen transport diffusion (periplasm), spontaneous (no gene).
- Hypoxanthine [periplasm] ⇌ Hypoxanthine [cytosol]. Hypoxanthine transport (periplasm), no gene assigned.
- H+ [periplasm] + L-Idonate [periplasm] ⇌ H+ [cytosol] + L-Idonate [cytosol]. L-idonate transport via proton symport, reversible (periplasm) (EC 3.6.3), encoded by WP_035324950.1.
- H+ [periplasm] + L-Isoleucine [periplasm] ⇌ H+ [cytosol] + L-Isoleucine [cytosol]. L-isoleucine reversible transport via proton symport (periplasm), no gene assigned.
- Myo-Inositol [periplasm] + Sodium [periplasm] → Myo-Inositol [cytosol] + Sodium [cytosol]. Na+/myo-inositol symporter (periplasm), encoded by WP_035327415.1.
- ATP [cytosol] + H2O [cytosol] + KDO(2)-lipid IV(A) [cytosol] → ADP [cytosol] + H+ [cytosol] + Phosphate [cytosol] + KDO(2)-lipid IV(A) [periplasm]. KDO(2)-lipid IV A transport via ABC system (periplasm), encoded by WP_035324488.1 or WP_035324556.1.
- L-alanine-L-glutamate [periplasm] + H+ [periplasm] → L-alanine-L-glutamate [cytosol] + H+ [cytosol]. L-alanyl-L-glutamate transport in via proton symport (periplasm), encoded by WP_035324522.1 or WP_035325495.1.
- L-Lysine [cytosol] + H+ [periplasm] → H+ [cytosol] + L-Lysine [periplasm]. L-lysine transport out via proton antiport (cytoplasm to periplasm), encoded by WP_035324665.1.
- ATP [cytosol] + H2O [cytosol] + Maltohexaose [periplasm] → ADP [cytosol] + H+ [cytosol] + Maltohexaose [cytosol] + Phosphate [cytosol]. Maltohexaose transport via ABC system (periplasm), no gene assigned.
- Methanol [periplasm] ⇌ Methanol [cytosol]. Methanol reversible transport via diffusion (periplasm), spontaneous (no gene).
- ATP [cytosol] + H2O [cytosol] + 1,2-dihexadec-9-enoyl-sn-glycerol 3-phosphate [cytosol] → ADP [cytosol] + H+ [cytosol] + Phosphate [cytosol] + 1,2-dihexadec-9-enoyl-sn-glycerol 3-phosphate [periplasm]. Phosphatidate transport via ABC system (n-C16:1, periplasm), encoded by WP_035324488.1 or WP_035324556.1.
- Sodium [periplasm] + Phenylacetic acid [periplasm] ⇌ Sodium [cytosol] + Phenylacetic acid [cytosol]. Phenylacetic acid transport via sodium symport MSF, no gene assigned.
- ATP [cytosol] + H2O [cytosol] + Phosphatidylethanolamine (didodecanoyl, n-C12:0) [cytosol] → ADP [cytosol] + H+ [cytosol] + Phosphate [cytosol] + Phosphatidylethanolamine (didodecanoyl, n-C12:0) [periplasm]. Phosphatidylethanolamine transport via ABC system (n-C12:0, periplasm), encoded by WP_035324488.1 or WP_035324556.1 or WP_035324791.1.
- ATP [cytosol] + H2O [cytosol] + Phosphatidylethanolamine (ditetradecanoyl, n-C14:0) [cytosol] → ADP [cytosol] + H+ [cytosol] + Phosphate [cytosol] + Phosphatidylethanolamine (ditetradecanoyl, n-C14:0) [periplasm]. Phosphatidylethanolamine transport via ABC system (n-C14:0, periplasm), encoded by WP_035324488.1 or WP_035324556.1.
- ATP [cytosol] + H2O [cytosol] + Phosphatidylethanolamine (ditetradec-7-enoyl, n-C14:1) [cytosol] → ADP [cytosol] + H+ [cytosol] + Phosphate [cytosol] + Phosphatidylethanolamine (ditetradec-7-enoyl, n-C14:1) [periplasm]. Phosphatidylethanolamine transport via ABC system (n-C14:1, periplasm), encoded by WP_035324488.1 or WP_035324556.1.
- ATP [cytosol] + H2O [cytosol] + Phosphatidylethanolamine (dihexadecanoyl, n-C16:0) [cytosol] → ADP [cytosol] + H+ [cytosol] + Phosphate [cytosol] + Phosphatidylethanolamine (dihexadecanoyl, n-C16:0) [periplasm]. Phosphatidylethanolamine transport via ABC system (n-C16:0, periplasm), encoded by WP_035324488.1 or WP_035324556.1 or WP_035324791.1.
- ATP [cytosol] + H2O [cytosol] + Phosphatidylethanolamine (dihexadec-9enoyl, n-C16:1) [cytosol] → ADP [cytosol] + H+ [cytosol] + Phosphate [cytosol] + Phosphatidylethanolamine (dihexadec-9enoyl, n-C16:1) [periplasm]. Phosphatidylethanolamine transport via ABC system (n-C16:1, periplasm), encoded by WP_035324488.1 or WP_035324556.1 or WP_035324791.1.
- ATP [cytosol] + H2O [cytosol] + Phosphatidylethanolamine (dioctadecanoyl, n-C18:0) [cytosol] → ADP [cytosol] + H+ [cytosol] + Phosphate [cytosol] + Phosphatidylethanolamine (dioctadecanoyl, n-C18:0) [periplasm]. Phosphatidylethanolamine transport via ABC system (n-C18:0, periplasm), encoded by WP_035324488.1 or WP_035324556.1 or WP_035324791.1.
- ATP [cytosol] + H2O [cytosol] + Phosphatidylethanolamine (dioctadec-11-enoyl, n-C18:1) [cytosol] → ADP [cytosol] + H+ [cytosol] + Phosphate [cytosol] + Phosphatidylethanolamine (dioctadec-11-enoyl, n-C18:1) [periplasm]. Phosphatidylethanolamine transport via ABC system (n-C18:1, periplasm), encoded by WP_035324488.1 or WP_035324556.1 or WP_035324791.1.
- ATP [cytosol] + H2O [cytosol] + Phosphatidylglycerol (didodecanoyl, n-C12:0) [cytosol] → ADP [cytosol] + H+ [cytosol] + Phosphate [cytosol] + Phosphatidylglycerol (didodecanoyl, n-C12:0) [periplasm]. Phosphatidylglycerol transport via ABC system (n-C12:0, periplasm), encoded by WP_035324488.1 or WP_035324556.1.
- ATP [cytosol] + H2O [cytosol] + Phosphatidylglycerol (ditetradecanoyl, n-C14:0) [cytosol] → ADP [cytosol] + H+ [cytosol] + Phosphate [cytosol] + Phosphatidylglycerol (ditetradecanoyl, n-C14:0) [periplasm]. Phosphatidylglycerol transport via ABC system (n-C14:0, periplasm), encoded by WP_035324488.1 or WP_035324556.1.
- ATP [cytosol] + H2O [cytosol] + Phosphatidylglycerol (ditetradec-7-enoyl, n-C14:1) [cytosol] → ADP [cytosol] + H+ [cytosol] + Phosphate [cytosol] + Phosphatidylglycerol (ditetradec-7-enoyl, n-C14:1) [periplasm]. Phosphatidylglycerol transport via ABC system (n-C14:1, periplasm), encoded by WP_035324488.1 or WP_035324556.1.
- ATP [cytosol] + H2O [cytosol] + Phosphatidylglycerol (dihexadecanoyl, n-C16:0) [cytosol] → ADP [cytosol] + H+ [cytosol] + Phosphate [cytosol] + Phosphatidylglycerol (dihexadecanoyl, n-C16:0) [periplasm]. Phosphatidylglycerol transport via ABC system (n-C16:0, periplasm), encoded by WP_035324488.1 or WP_035324556.1.
- ATP [cytosol] + H2O [cytosol] + Phosphatidylglycerol (dioctadecanoyl, n-C18:0) [cytosol] → ADP [cytosol] + H+ [cytosol] + Phosphate [cytosol] + Phosphatidylglycerol (dioctadecanoyl, n-C18:0) [periplasm]. Phosphatidylglycerol transport via ABC system (n-C18:0, periplasm), encoded by WP_035324488.1 or WP_035324556.1.
- ATP [cytosol] + H2O [cytosol] + Phosphatidylglycerol (dioctadec-11-enoyl, n-C18:1) [cytosol] → ADP [cytosol] + H+ [cytosol] + Phosphate [cytosol] + Phosphatidylglycerol (dioctadec-11-enoyl, n-C18:1) [periplasm]. Phosphatidylglycerol transport via ABC system (n-C18:1, periplasm), encoded by WP_035324488.1 or WP_035324556.1.
- H2O [cytosol] + Diphosphate [cytosol] → 2 Phosphate [cytosol] + H+ [periplasm]. Inorganic diphosphatase (one proton translocation) (periplasm) (EC 3.6.1.1), encoded by WP_035325699.1.
- Sodium [periplasm] + Propionate (n-C3:0) [periplasm] → Sodium [cytosol] + Propionate (n-C3:0) [cytosol]. Na+/Propionate symporter (periplasm), no gene assigned.
- ATP [cytosol] + H2O [cytosol] + L-Prolinylglycine [periplasm] → ADP [cytosol] + H+ [cytosol] + Phosphate [cytosol] + L-Prolinylglycine [cytosol]. L-Prolinylglycine (Pro-Gly) transport via ABC system (periplasm), no gene assigned.
- ATP [cytosol] + H2O [cytosol] + Salmochelin-S4 [cytosol] → ADP [cytosol] + H+ [cytosol] + Phosphate [cytosol] + Salmochelin-S4 [periplasm]. Salmochelin S4 transport via ABC system periplasm, encoded by WP_035325448.1.
- D-tartrate [periplasm] ⇌ D-tartrate [cytosol]. D Tartrate facilitated transport periplasm, no gene assigned.
- ATP [cytosol] + H2O [cytosol] + L-Cysteine [periplasm] → ADP [cytosol] + L-Cysteine [cytosol] + H+ [cytosol] + Phosphate [cytosol]. L-cysteine uptake via ABC system (periplasm) (EC 3.6.3.21), no gene assigned.
- L-Cysteine [cytosol] → L-Cysteine [periplasm]. L-cysteine export via facilitated transport, encoded by WP_035326711.1.
- H+ [cytosol] + Indole [cytosol] → H+ [periplasm] + Indole [periplasm]. Indole transport via proton symport, irreversible (periplasm), encoded by WP_035325392.1.
- H+ [periplasm] + Indole [periplasm] ⇌ H+ [cytosol] + Indole [cytosol]. Indole transport via proton symport, reversible (periplasm), no gene assigned.

Genes: WP_035324950.1, WP_035324547.1, WP_035326711.1, WP_035326920.1, WP_035325386.1, WP_035326851.1, WP_021778408.1, WP_035328299.1, WP_035325392.1, WP_035327415.1, WP_035324488.1, WP_035324556.1, WP_035324522.1, WP_035325495.1, WP_035324665.1, WP_035324791.1, WP_035325699.1, WP_035325448.1